Organism: Melissococcus plutonius ATCC 35311. Proteins placed by automatic annotation (unreviewed entries).

Sub-pathway: GMP from guanine
Step 1 of 1: hypoxanthine phosphoribosyltransferase (EC 2.4.2.8). Genes: MPTP_0270 (F3Y8E0)
  GMP + diphosphate = guanine + 5-phospho-alpha-D-ribose 1-diphosphate [RHEA:25424]
  IMP + diphosphate = hypoxanthine + 5-phospho-alpha-D-ribose 1-diphosphate [RHEA:17973]

Pathway: GMP biosynthesis via salvage pathway (purine metabolism) in Melissococcus plutonius ATCC 35311.
